Organism: Chenopodium quinoa
Source: MapMan bin assignment (PLAZA 5.0)

Factor (2):
AUR62037610 LOC110686207

Factor (2):
- AUR62034457
- LOC110735050 (uncharacterized LOC110735050)

Factor (3):
- LOC110705151 (uncharacterized LOC110705151)
- AUR62033094
- AUR62010417

MapMan bin: Photosynthesis > photophosphorylation > ATP synthase complex > assembly
Identifier: 1.1.9.3
Parent bin: Photosynthesis > photophosphorylation > ATP synthase complex
Child terms with annotated genes: Photosynthesis > photophosphorylation > ATP synthase complex > assembly > assembly factor (CGL160) (2); Photosynthesis > photophosphorylation > ATP synthase complex > assembly > assembly factor (BFA1) (2); Photosynthesis > photophosphorylation > ATP synthase complex > assembly > assembly factor (BFA3) (3)
